Pathway: Base excision repair - Mycobacterium ulcerans
KEGG pathway mul03410
Organism: Mycobacterium ulcerans (Prokaryotes > Bacteria > Actinomycetota > Mycobacterium)
Derived from the reference map by orthology, which does not show that the pathway is active here.
Class: Genetic Information Processing > Replication and repair

Base excision repair (BER) is the predominant DNA damage repair pathway for the processing of small base lesions, derived from oxidation and alkylation damages. BER is normally defined as DNA repair initiated by lesion-specific DNA glycosylases and completed by either of the two sub-pathways: short-patch BER where only one nucleotide is replaced and long-patch BER where 2-13 nucleotides are replaced. Each sub-pathway of BER relies on the formation of protein complexes that assemble at the site of the DNA lesion and facilitate repair in a coordinated fashion. This process of complex formation appears to provide an increase in specificity and efficiency to the BER pathway, thereby facilitating the maintenance of genome integrity by preventing the accumulation of highly toxic repair intermediates.

Genes
  nth (MUL_4248): endonuclease III Nth [K10773; EC 3.2.2.-, 4.2.99.18]
  ung (MUL_1980): uracil-DNA glycosylase Ung [K03648; EC 3.2.2.27]
  mutY (MUL_4165): adenine glycosylase MutY [K03575; EC 3.2.2.31]
  mpg (MUL_1667): 3-methyladenine DNA glycosylase, Mpg [K03652; EC 3.2.2.21]
  MUL_4418: formamidopyrimidine-DNA glycosylase [K10563; EC 3.2.2.23, 4.2.99.18]
  fpg (MUL_2031): formamidopyrimidine-DNA glycosylase Fpg [K10563; EC 3.2.2.23, 4.2.99.18]
  nei (MUL_2650): endonuclease VIII Nei [K05522; EC 3.2.2.-, 4.2.99.18]
  MUL_3737: formamidopyrimidine-DNA glycosylase [K05522; EC 3.2.2.-, 4.2.99.18]
  alkA (MUL_3945): Ada regulatory protein AlkA [K13529; EC 3.2.2.21]
  tagA (MUL_0961): DNA-3-methyladenine glycosylase I TagA [K01246; EC 3.2.2.20]
  MUL_0027: glycosylase [K21929; EC 3.2.2.27]
  MUL_4483: conserved hypothetical protein [K21929; EC 3.2.2.27]
  xthA (MUL_1374): exodeoxyribonuclease III protein XthA [K01142; EC 3.1.11.2]
  end (MUL_0751): endonuclease iv (apurinase), End [K01151; EC 3.1.21.2]
  polA (MUL_1611): DNA polymerase I PolA [K02335; EC 2.7.7.7]
  ligA (MUL_1933): DNA ligase [NAD dependent] LigA [K01972; EC 6.5.1.2]
